EMBL GEMs Pseudorhizobium pelagicum R1 200B4: Transport, Outer Membrane
Organism: Pseudorhizobium pelagicum R1 200B4
26 reactions and 3 genes.
The model file names no subsystems; reactions are grouped by the subsystem or pathway that their identifiers have in BiGG, VMH, KEGG or MetaCyc, so a group may be only a fragment of its pathway.

1. Ketogluconate transport via diffusion  extracellular to periplasm (2DHGLCNtex)
   2-Dehydro-D-gluconate [extracellular space] <-> 2-Dehydro-D-gluconate [periplasm]

2. DHCINM transport via diffusion  extracellular to periplasm (34DHCINMtex)
   3,4-Dihydroxy-trans-cinnamate [extracellular space] <-> 3,4-Dihydroxy-trans-cinnamate [periplasm]

3. 3-methylbutanoic acid transport via diffusion (extracellular to periplasm) (3MBtex)
   3-Methylbutanoic acid [extracellular space] <-> 3-Methylbutanoic acid [periplasm]
   Genes: WP_037164494.1

4. Arsenate transporter (extracellular to periplasm) (ASO4tex)
   Arsenate [extracellular space] <-> Arsenate [periplasm]
   Genes: WP_037164494.1

5. Benzyl alcohol transport via diffusion (extraorganism to periplasm) (BZALCtex)
   Benzyl alcohol [periplasm] <-> Benzyl alcohol [extracellular space]
   Genes: WP_037164494.1

6. Catechol transport via diffusion  extracellular to periplasm (CATECHOLtex)
   Catechol [extracellular space] <-> Catechol [periplasm]

7. Conyferyl alcohol transport via diffusion  extracellular to periplasm (CONFRLtex)
   Coniferol [extracellular space] <-> Coniferol [periplasm]

8. Cromate transport via diffusion (extracellular to periplasm) (CRO4tex)
   Chromate [extracellular space] <-> Chromate [periplasm]
   Genes: WP_037164494.1

9. Fatty acid (dodecanoate) transport via facilitated irreversible diffusion (extracellular to periplasm) (DDCAtexi)
   Dodecanoate (n-C12:0) [extracellular space] -> Dodecanoate (n-C12:0) [periplasm]
   Genes: WP_037168137.1

10. Fe-enterobactin transport via ton system (extracellular) (FEENTERtonex)
   Fe-enterobactin [extracellular space] + H+ [periplasm] -> H+ [cytosol] + Fe-enterobactin [periplasm]

11. Guanine transport via diffusion (extracellular to periplasm) (GUAtex)
   Guanine [extracellular space] <-> Guanine [periplasm]
   Genes: WP_037164494.1

12. Hexadecanoate transport via facilitated irreversible diffusion (extracellular to periplasm) (HDCAtexi)
   Hexadecanoate (n-C16:0) [extracellular space] -> Hexadecanoate (n-C16:0) [periplasm]
   Genes: WP_037168137.1

13. Hexadecenoate transport via facilitated irreversible diffusion (extracellular to periplasm) (HDCEAtexi)
   Hexadecenoate (n-C16:1) [extracellular space] -> Hexadecenoate (n-C16:1) [periplasm]
   Genes: WP_037168137.1

14. 4-hydroxyphenylacetate transport via diffusion (extracellular to periplasm) (HPAtex)
   4-Hydroxyphenylacetate [extracellular space] <-> 4-Hydroxyphenylacetate [periplasm]
   Genes: WP_037163801.1

15. Isobutyrate transport via diffusion (extracellular to periplasm) (IBTtex)
   Isobutyrate [extracellular space] <-> Isobutyrate [periplasm]
   Genes: WP_037164494.1

16. KDO(2)-lipid IV A transport via vector (periplasm to extracellular) (K2L4Atex)
   KDO(2)-lipid IV(A) [periplasm] -> KDO(2)-lipid IV(A) [extracellular space]

17. Octadecanoate transport via facilitated irreversible diffusion (extracellular to periplasm) (OCDCAtexi)
   Octadecanoate (n-C18:0) [extracellular space] -> Octadecanoate (n-C18:0) [periplasm]
   Genes: WP_037168137.1

18. Octadecenoate (n-C18:1) transport via facilitated irreversible diffusion (extracellular to periplasm) (OCDCEAtexi)
   Octadecenoate (n-C18:1) [extracellular space] -> Octadecenoate (n-C18:1) [periplasm]
   Genes: WP_037168137.1

19. Oxalate:Formate antiporter (extracellular to periplasm) (OXFOtex)
   Oxalate [extracellular space] <-> Oxalate [periplasm]
   Genes: WP_037164494.1

20. Salmochelin S4 Fe III transport via ton system extracellular (SALCHS4FEtonex)
   H+ [periplasm] + Salmochelin-S4-Fe-III [extracellular space] -> H+ [cytosol] + Salmochelin-S4-Fe-III [periplasm]

21. T4HCINNM transport via diffusion  extracellular to periplasm (T4HCINNMtex)
   Trans 4 Hydroxycinnamate [extracellular space] <-> Trans 4 Hydroxycinnamate [periplasm]

22. Toluene  outer membrane porin transport (TOLtex)
   Toluene [extracellular space] <-> Toluene [periplasm]
   Genes: WP_037164494.1

23. Tetradecanoate transport via facilitated irreversible diffusion (extracellular to periplasm) (TTDCAtexi)
   Tetradecanoate (n-C14:0) [extracellular space] -> Tetradecanoate (n-C14:0) [periplasm]
   Genes: WP_037168137.1

24. Tetradecenoate transport via facilitated irreversible diffusion (extracellular to periplasm) (TTDCEAtexi)
   Tetradecenoate (n-C14:1) [extracellular space] -> Tetradecenoate (n-C14:1) [periplasm]
   Genes: WP_037168137.1

25. Uridine transport via diffusion (extracellular to periplasm) (URItex)
   Uridine [extracellular space] <-> Uridine [periplasm]

26. Vanillate transport via diffusion  extracellular to periplasm (VANLTtex)
   Vanillate [extracellular space] <-> Vanillate [periplasm]

Genes: WP_037164494.1, WP_037168137.1, WP_037163801.1